Protein biosynthesis > translation elongation > eEF5 poly-P/G elongation factor activity
Brassica napus, MapMan bin assignment (PLAZA 5.0)

Identifier: 17.5.3
Parent bin: Protein biosynthesis > translation elongation
Child terms with annotated genes: Protein biosynthesis > translation elongation > eEF5 poly-P/G elongation factor activity > poly-P/G elongation factor (eEF5/eIF5A) (13); Protein biosynthesis > translation elongation > eEF5 poly-P/G elongation factor activity > regulatory eEF5 hypusination (6)

Protein biosynthesis > translation elongation > eEF5 poly-P/G elongation factor activity > poly-P/G elongation factor (eEF5/eIF5A) (13):
- A08p18520
- A09p40040
- C05p24380
- C08p16430
- C06p40520
- C07p19480
- A07p35700
- C07p36330
- A07p13030
- A02p17520
- C07p32470
- C03p72290
- A08p27440

Protein biosynthesis > translation elongation > eEF5 poly-P/G elongation factor activity > regulatory eEF5 hypusination (6):
- A10p30370
- A07p23970
- A09p50940
- C06p25240
- C09p70810
- C08p33760
